# Enzyme classification > EC_1 oxidoreductases

Organism: Beta vulgaris subsp. vulgaris
Source: MapMan bin assignment (MapMan store resource 534)

Enzyme classification > EC_1 oxidoreductases > EC_1.1 oxidoreductase acting on CH-OH group of donor (55):
bv1_005820_ctqz, bv1_010850_pesp, bv1_011200_oksw, bv1_013970_pisx, bv1_013980_fgzg, bv1_015750_hiuk, bv2_025400_twzr, bv2_037990_ouad, bv3_058540_tqak, bv3_058720_thum, bv3_064780_wsft, bv3_064790_nqzd, bv3_064800_ksik, bv3_064810_awrt, bv3_064820_wrxj, bv3_067760_xjaf, bv3_068040_epjf, bv3_069420_fufw, bv4_080420_jagj, bv4_085960_kxrm, bv4_088200_epud, bv4_094790_ouwp, bv5_108680_ditw, bv5_108690_tgax, bv5_121500_wgkd,
bv5_126930_wpkz, bv6_133330_ojci, bv6_133970_hywz, bv6_133980_xqzw, bv6_137310_mhgx, bv6_155970_jikp, bv6_155980_cofd, bv7_158100_jpfj, bv7_160970_uocs, bv7_169410_tgdx, bv7_169420_kmkz, bv7_169430_xmxa, bv7_169590_fdhm, bv7_169600_nyqu, bv7_169610_kcnz, bv7_169640_fmtj, bv7_171750_jeye, bv7_173240_gjoc, bv7_173250_anwe, bv7_173260_zhta, bv8_187250_hseo, bv8_192760_yast, bv8_197590_iwjt, bv9_225020_kxok, bv_005260_ynpx,
bv_005400_spzc, bv_006390_spky, bv_009890_gpmg, bv_022310_gpha, bv_039100_qzki

Enzyme classification > EC_1 oxidoreductases > EC_1.10 oxidoreductase acting on diphenol or related substance as donor (24):
- bv1_002770_ezsd
- bv1_021490_jkcz
- bv2_025140_etua
- bv2_044580_dikw
- bv3_056030_oyeh
- bv4_074420_nzom
- bv4_074430_ujyj
- bv5_097940_rkrz
- bv5_100590_uqng
- bv5_113370_prre
- bv5_118530_dfih
- bv6_128970_jawz
- bv6_134640_pijf
- bv6_134650_gtgk
- bv6_134660_tkai
- bv7_175010_ouqi
- bv7_175020_xnst
- bv7_175030_gmuz
- bv8_185960_xwgd
- bv9_213210_mfea
- bv_008220_hrea
- bv_008230_hsqu
- bv_013190_ckxj
- bv_014180_sgdk

Enzyme classification > EC_1 oxidoreductases > EC_1.11 oxidoreductase acting on peroxide as acceptor (10):
- bv2_030290_guye
- bv6_130330_fgat
- bv6_130340_yzrj
- bv6_130360_dzya
- bv6_130370_nohx
- bv6_130380_nmtt
- bv6_130390_znuw
- bv7_179630_xghz
- bv_032640_nign
- bv_033320_ktiy

Enzyme classification > EC_1 oxidoreductases > EC_1.13 oxidoreductase acting on single donor with incorporation of molecular oxygen (oxygenase) (8):
bv4_072090_efrd, bv4_081350_rtpk, bv4_081360_xqnr, bv4_081370_guih, bv4_081380_igyi, bv4_081410_xptr, bv8_196630_yaek, bv_008500_sprc

Enzyme classification > EC_1 oxidoreductases > EC_1.14 oxidoreductase acting on paired donor with incorporation or reduction of molecular oxygen (211):
bv1_001270_xkhk, bv1_001280_sidm, bv1_001290_edfk, bv1_001750_iokn, bv1_002500_ujcg, bv1_002510_zftr, bv1_005110_fugu, bv1_005120_qpzz, bv1_005130_tdmj, bv1_005140_cqsw, bv1_005150_ugje, bv1_005160_cyyz, bv1_007080_jsgc, bv1_010030_njnx, bv1_012950_cfmo, bv1_015280_udcx, bv1_019410_speq, bv1_019420_ihcz, bv1_019430_ahxx, bv1_019440_nzmu, bv1_019450_wqeu, bv1_019470_afpp, bv1_019570_apow, bv1_019590_agzp, bv1_019600_qtnn,
bv1_019610_qtfp, bv1_019640_wgyn, bv1_019660_nmfi, bv1_021730_kcsd, bv1_021740_xgxw, bv1_021810_gphx, bv2_023920_qyup, bv2_029930_ucyh, bv2_030040_dnyj, bv2_030050_fnzz, bv2_031560_fhje, bv2_033910_amtk, bv2_034540_uwcq, bv2_035770_jzij, bv2_035970_wnzc, bv2_036810_hnnf, bv2_041990_qffo, bv2_042000_wzgc, bv2_042100_aseq, bv2_042130_yxqm, bv2_045090_fuxx, bv3_049360_umac, bv3_049370_adgp, bv3_049380_xxoz, bv3_049390_hnsi,
bv3_049410_qzxk, bv3_049420_rczf, bv3_055300_jwoy, bv3_056560_payn, bv3_057000_koiz, bv3_061180_ucfq, bv3_061380_mqtc, bv3_063480_uapn, bv3_063500_iuee, bv3_063510_aeta, bv3_063580_cwxc, bv4_085840_gucu, bv4_092290_pdek, bv4_093980_hrrf, bv4_093990_kkod, bv5_098240_utms, bv5_098250_rhah, bv5_098270_egmo, bv5_099850_gjge, bv5_100960_pjxn, bv5_101580_hrsq, bv5_101900_xtoa, bv5_102600_qkex, bv5_102640_xtfy, bv5_102650_itko,
bv5_102660_ugqg, bv5_104000_paec, bv5_104690_mrao, bv5_104700_yimd, bv5_104770_htwy, bv5_104780_kudm, bv5_106300_emdw, bv5_116560_mfap, bv5_116590_uprw, bv5_116600_ddhx, bv5_116610_ewoo, bv5_116620_egnq, bv5_120580_hcqx, bv5_120590_ttjm, bv5_120600_iwkk, bv5_120890_okgh, bv5_120900_pkmg, bv5_120990_xsxh, bv5_121010_tdzc, bv5_121020_znma, bv5_121030_cxxx, bv5_123410_kmjw, bv5_123860_xeht, bv6_127280_dycw, bv6_127290_sass,
bv6_127520_qhsx, bv6_129130_ynru, bv6_129780_wqcr, bv6_130040_gkpy, bv6_131850_txhn, bv6_131860_wjqu, bv6_132410_prmq, bv6_132830_osxt, bv6_134110_ricx, bv6_136500_ftza, bv6_136510_auwd, bv6_136530_xszd, bv6_137960_fwdt, bv6_137970_zweq, bv6_139190_urjp, bv6_139200_zcsu, bv6_139210_qyxn, bv6_139230_jica, bv6_140720_hdtz, bv6_147270_mizt, bv6_148000_pfpc, bv6_150870_zwxc, bv6_155110_kjnz, bv7_158760_rhtf, bv7_158790_cinx,
bv7_158800_hdhf, bv7_158810_kaqq, bv7_158820_iegs, bv7_158830_adwa, bv7_158840_xtiq, bv7_158850_zwiy, bv7_158870_hite, bv7_158880_ujwh, bv7_159410_ypam, bv7_159840_cugk, bv7_160600_gcyy, bv7_169940_tiwy, bv7_171920_nkcu, bv7_176350_wifd, bv7_177160_cpmi, bv7_177170_nacy, bv7_177200_rpmo, bv7_177210_oufj, bv7_177220_xmah, bv7_177230_dtfh, bv7_177240_zgpm, bv7_177250_npuq, bv7_177260_tufm, bv7_177270_cdmf, bv7_177300_atqr,
bv7_177310_iuxf, bv7_177320_ayxw, bv7_177960_sqfu, bv7_177980_uzdf, bv7_178650_gnha, bv8_181690_ierx, bv8_181740_jjeu, bv8_183550_haqk, bv8_187320_jypn, bv8_190920_epak, bv8_191000_nnca, bv8_191020_tfsc, bv8_191030_wero, bv8_191040_drte, bv8_193200_rewg, bv8_193210_aexx, bv8_193220_joia, bv8_193230_mege, bv8_193260_wdky, bv8_193290_shhq, bv8_193310_skez, bv8_195210_qmzt, bv8_196110_cfkc, bv8_197380_otqh, bv8_199900_njsn,
bv8_200800_azaz, bv8_200820_zeqw, bv8_200840_giwx, bv9_208150_chgh, bv9_208160_okja, bv9_210960_tioy, bv9_212740_axjr, bv9_218450_sqcg, bv9_218460_cdhq, bv9_218490_eyjw, bv9_222320_yqeq, bv9_222510_ickx, bv9_222520_gofj, bv9_222840_mzkf, bv9_222850_ycjc, bv9_224650_wqhw, bv_000950_fauw, bv_005590_ttnc, bv_005600_qmqu, bv_007460_nigw, bv_007720_peup, bv_007750_ayhw, bv_008050_xjck, bv_009140_fcst, bv_009250_kguh,
bv_010530_ceig, bv_011320_jpwp, bv_011330_rgoj, bv_011340_rwnz, bv_011520_xigp, bv_012100_sinw, bv_013390_dkyh, bv_013650_kntk, bv_014290_tcfw, bv_016030_oczf, bv_016880_kiiq

Enzyme classification > EC_1 oxidoreductases > EC_1.17 oxidoreductase acting on CH or CH2 group (1):
bv4_096300_msih

Enzyme classification > EC_1 oxidoreductases > EC_1.18 oxidoreductase acting on iron-sulfur protein as donor (1):
bv1_016820_kwie

Enzyme classification > EC_1 oxidoreductases > EC_1.2 oxidoreductase acting on aldehyde or oxo group of donor (5):
bv4_078220_qemr, bv4_072550_yxjt, bv7_178050_meus, bv6_129700_rpfm, bv1_007480_zqgd

Enzyme classification > EC_1 oxidoreductases > EC_1.3 oxidoreductase acting on CH-CH group of donor (17):
bv1_012610_zpzk bv2_038540_rtwn bv2_046990_twqr bv3_059060_hjgm bv3_059070_zjko bv3_059080_rqkt bv3_067950_sndj bv4_092830_hkem bv7_171950_hsgs bv8_194550_kimw bv8_194560_fkgp bv8_194570_twcr bv8_199680_hnrp bv9_217240_scch bv9_217250_izwy bv9_218750_ekdw bv_023180_tryh

Enzyme classification > EC_1 oxidoreductases > EC_1.4 oxidoreductase acting on CH-NH2 group of donor (6):
- bv1_008030_iwow
- bv5_108020_idjq
- bv5_118010_hpma
- bv6_148180_fwum
- bv_036260_jcko
- bv_042660_mrpz

Enzyme classification > EC_1 oxidoreductases > EC_1.6 oxidoreductase acting on NADH or NADPH (1):
bv8_194860_pdwx

Enzyme classification > EC_1 oxidoreductases > EC_1.8 oxidoreductase acting on sulfur group of donor (2):
- bv2_027080_zdoy
- bv5_101490_yhqt

Identifier: 50.1
Parent bin: Enzyme classification
Child terms with annotated genes: Enzyme classification > EC_1 oxidoreductases > EC_1.1 oxidoreductase acting on CH-OH group of donor (55); Enzyme classification > EC_1 oxidoreductases > EC_1.10 oxidoreductase acting on diphenol or related substance as donor (24); Enzyme classification > EC_1 oxidoreductases > EC_1.11 oxidoreductase acting on peroxide as acceptor (10); Enzyme classification > EC_1 oxidoreductases > EC_1.13 oxidoreductase acting on single donor with incorporation of molecular oxygen (oxygenase) (8); Enzyme classification > EC_1 oxidoreductases > EC_1.14 oxidoreductase acting on paired donor with incorporation or reduction of molecular oxygen (211); Enzyme classification > EC_1 oxidoreductases > EC_1.17 oxidoreductase acting on CH or CH2 group (1); Enzyme classification > EC_1 oxidoreductases > EC_1.18 oxidoreductase acting on iron-sulfur protein as donor (1); Enzyme classification > EC_1 oxidoreductases > EC_1.2 oxidoreductase acting on aldehyde or oxo group of donor (5); Enzyme classification > EC_1 oxidoreductases > EC_1.3 oxidoreductase acting on CH-CH group of donor (17); Enzyme classification > EC_1 oxidoreductases > EC_1.4 oxidoreductase acting on CH-NH2 group of donor (6); Enzyme classification > EC_1 oxidoreductases > EC_1.6 oxidoreductase acting on NADH or NADPH (1); Enzyme classification > EC_1 oxidoreductases > EC_1.8 oxidoreductase acting on sulfur group of donor (2)
